Organism: Eucalyptus grandis
Source: MapMan bin assignment (PLAZA 5.0)

Genes assigned to this bin (1):
- LOC104419096 (hypothetical protein)

MapMan bin: Photosynthesis > photophosphorylation > cytochrome b6/f complex > assembly > CCB cytochrome b6 maturation system (system IV) > assembly factor (CCB1)
Identifier: 1.1.2.9.1.1
Parent bin: Photosynthesis > photophosphorylation > cytochrome b6/f complex > assembly > CCB cytochrome b6 maturation system (system IV)
